# Protein export - Polynucleobacter sp. SHI2
KEGG pathway poly03060
Organism: Polynucleobacter sp. SHI2 (Prokaryotes > Bacteria > Betaproteobacteria > Polynucleobacter)
Projected from a reference pathway through KEGG orthologs, so not all of it need apply to this organism.
Class: Genetic Information Processing > Folding, sorting and degradation

[Genes]
  secA (PSHI2_01900): (GenBank) protein translocase subunit SecA [K03070; EC 7.4.2.8]
  secB (PSHI2_22400): preprotein translocase subunit SecB [K03071]
  secE (PSHI2_00410): preprotein translocase subunit SecE [K03073]
  secF (PSHI2_20590): preprotein translocase subunit SecF [K03074]
  secG (PSHI2_06440): preprotein translocase subunit SecG [K03075]
  secY (PSHI2_00740): preprotein translocase subunit SecY [K03076]
  lep (PSHI2_14380): (GenBank) signal peptidase I [K03100; EC 3.4.21.89]
  lspA (PSHI2_20080): (GenBank) lipoprotein signal peptidase [K03101; EC 3.4.23.36]
  ffh (PSHI2_02150): (GenBank) signal recognition particle protein [K03106; EC 3.6.5.4]
  ftsY (PSHI2_22200): fused signal recognition particle receptor [K03110]
  tatE (PSHI2_01230): sec-independent protein translocase protein TatA [K03116]
  tatB (PSHI2_01240): sec-independent protein translocase protein TatB [K03117]
  tatC (PSHI2_01250): sec-independent protein translocase protein TatC [K03118]
  yajC (PSHI2_20570): preprotein translocase subunit YajC [K03210]
  yidC (PSHI2_24430): YidC/Oxa1 family membrane protein insertase [K03217]
